MapMan bin: Lipid metabolism > glycerolipid biosynthesis > phosphatidylethanolamine > lyso-phosphatidylethanolamine acyltransferase (LPEAT)
Species: Spirodela polyrhiza
Database: MapMan bin assignment (PLAZA 5.0)
Identifier: 5.2.4.4
Parent bin: Lipid metabolism > glycerolipid biosynthesis > phosphatidylethanolamine

Genes assigned to this bin (2):
- Spipo1G0116800
- Spipo24G0004600
